9925 (GEMsforTrophicLevels): Androgen metabolism
Organism: Capra hircus
22 reactions and 18 genes.

1. HMR_1945, EC 1.14.99.9
   H+ + NADPH + O2 + pregnenolone -> 17alpha-hydroxypregnenolone + H2O + NADP+  (endoplasmic reticulum)
   Genes: CYP17A1B or CYP17A1A

2. HMR_1960, EC 1.14.99.-
   17alpha-hydroxypregnenolone + NADPH + O2 <-> acetate + dehydroepiandrosterone + H2O + NADP+  (endoplasmic reticulum)
   Genes: CYP17A1B or BCO2 or CYP17A1A
   Evidence: PMID 7578007, 10049998

3. HMR_1973, EC 1.1.1.62, 1.1.1.64
   4-androstene-3,17-dione + H+ + NADPH -> NADP+ + testosterone  (cytosol)
   Genes: HSD17B2 or HSD17B7 or HSD17B11 or HSD17B12 or LOC102185066 or HSD17B8 or HSD17B1 or HSD17B3
   Evidence: PMID 2197970, 8547185, 8075637, 9536209, 10049998

4. 3-Oxo-5Alpha-Steroid 4-Dehydrogenase (NADP+), EC 1.3.1.22
   H+ + NADPH + testosterone -> 5-alpha-dihydrotestosterone + NADP+  (cytosol)
   Genes: SRD5A1 or SRD5A3 or SRD5A2
   Evidence: PMID 2339109, 1944596, 9208814, 17986282, 9536209

5. HMR_2025, EC 3.1.6.2
   5-alpha-dihydrotestosterone + H+ + sulfate <-> 5alpha-dihydrotestosterone-sulfate + H2O  (cytosol)
   Genes: STS
   Evidence: PMID 11886493

6. HMR_1974, EC 1.1.1.62, 1.1.1.64
   4-androstene-3,17-dione + H+ + NADPH -> NADP+ + testosterone  (endoplasmic reticulum)
   Genes: HSD17B2 or HSD17B7 or HSD17B11 or HSD17B12 or LOC102185066 or HSD17B8 or HSD17B1 or HSD17B3
   Evidence: PMID 10049998

7. HMR_1977, EC 1.3.1.22
   H+ + NADPH + testosterone -> 5-alpha-dihydrotestosterone + NADP+  (endoplasmic reticulum)
   Genes: SRD5A1 or SRD5A3 or SRD5A2
   Evidence: PMID 2339109, 1944596, 9208814, 17986282, 9536209

8. Steryl-Sulfatase, EC 3.1.6.2
   5-alpha-dihydrotestosterone + H+ + sulfate <-> H2O + 5alpha-dihydrotestosterone-sulfate  (endoplasmic reticulum)
   Genes: STS
   Evidence: PMID 11886493

9. Delta4-3-Oxosteroid 5Beta-Reductase, EC 1.3.1.3, 1.3.99.6
   4-androstene-3,17-dione + H+ + NADPH <-> 5alpha-androstane-3,17-dione + NADP+  (cytosol)
   Genes: AKR1D1

10. HMR_2015, EC 1.3.1.22
   4-androstene-3,17-dione + H+ + NADPH <-> 5alpha-androstane-3,17-dione + NADP+  (endoplasmic reticulum)
   Genes: SRD5A1 or SRD5A3 or SRD5A2

11. HMR_2020, EC 3.1.6.2
   androsterone sulfate + H2O <-> androsterone + H+ + sulfate  (cytosol)
   Genes: STS
   Evidence: PMID 2969800

12. Steryl-Sulfatase, EC 3.1.6.2
   H+ + sulfate + 5-alpha-dihydrotestosterone <-> H2O + 5alpha-dihydrotestosterone-sulfate  (lysosome)
   Genes: STS
   Evidence: PMID 11886493

13. Steryl-Sulfatase, EC 3.1.6.2
   H+ + sulfate + androsterone <-> H2O + androsterone sulfate  (lysosome)
   Genes: STS
   Evidence: PMID 2969800

14. Steryl-Sulfatase, EC 3.1.6.2
   androsterone + H+ + sulfate <-> H2O + androsterone sulfate  (endoplasmic reticulum)
   Genes: STS
   Evidence: PMID 2969800

15. Steroid 17Alpha-Monooxygenase, EC 1.14.99.9
   H+ + NADPH + O2 + pregnenolone -> 17alpha-hydroxypregnenolone + H2O + NADP+  (cytosol)
   Genes: CYP17A1B or CYP17A1A
   Evidence: PMID 10406467

16. 17Alpha-Hydroxypregnenolone Acetaldehyde-Lyase, EC 4.1.2.30
   17alpha-hydroxypregnenolone + 2 H+ + 2 NADPH + O2 -> acetaldehyde + dehydroepiandrosterone + 2 H2O + 2 NADP+  (cytosol)
   Genes: CYP17A1B or CYP17A1A
   Evidence: PMID 10406467, 9536209

17. HMR_1969, EC 2.8.2.4
   dehydroepiandrosterone + PAPS -> dehydroepiandrosterone sulfate + H+ + PAP  (cytosol)
   Genes: LOC102169846
   Evidence: PMID 7589785, 10049998

18. HMR_1959, EC 1.14.99.-
   17alpha-hydroxypregnenolone + NADPH + O2 -> acetate + dehydroepiandrosterone + H2O + NADP+  (cytosol)
   Genes: CYP17A1B or BCO2 or CYP17A1A
   Evidence: PMID 7578007, 10049998

19. Alcohol Sulfotransferase, EC 2.8.2.2
   17alpha-hydroxypregnenolone + PAPS -> 17alpha-hydroxypregnenolone sulfate + H+ + PAP  (cytosol)
   Genes: SULT2B1
   Evidence: PMID 1606923, 10049998

20. HMR_1963, EC 3.1.6.2
   17alpha-hydroxypregnenolone sulfate + H2O -> 17alpha-hydroxypregnenolone + H+ + sulfate  (cytosol)
   Genes: STS
   Evidence: PMID 1606923, 10049998

21. HMR_1952, EC 2.8.2.2
   PAPS + pregnenolone -> H+ + PAP + pregnenolone sulfate  (cytosol)
   Genes: SULT2B1

22. HMR_1953, EC 3.1.6.2
   H2O + pregnenolone sulfate -> H+ + pregnenolone + sulfate  (cytosol)
   Genes: STS
   Evidence: PMID 10049998, 1606923